# Porphyrin metabolism - Tardiphaga robiniae
KEGG pathway trb00860
Organism: Tardiphaga robiniae (Prokaryotes > Bacteria > Alphaproteobacteria > Tardiphaga)
Genes are placed on KEGG's reference pathway by orthology. The organism may not use every step.
Class: Metabolism > Metabolism of cofactors and vitamins

Porphyrins are a group of chemical compounds with the backbone ring structure consisting of four linked pyrrole units. Metal complexes of porphyrins, as well as those of corrinoids with the one-carbon shorter ring structure, play important biological roles. They include iron-containing heme, magnesium-containing chlorophyll, nickel-containing coenzyme F430 and cobalt-containing cobamide (such as vitamin B12 coenzyme) as shown in this map.

Cobalamin biosynthesis, aerobic, uroporphyrinogen III => precorrin 2 => cobyrinate a,c-diamide (module M00925, complete in this genome):
Step 1: Uroporphyrinogen III => Precorrin 2. 2 S-Adenosyl-L-methionine + Uroporphyrinogen III <=> 2 S-Adenosyl-L-homocysteine + Precorrin 2 (R03194, EC 2.1.1.107). Catalysed by uroporphyrin-III C-methyltransferase / precorrin-2 dehydrogenase / sirohydrochlorin ferrochelatase: cobA (HB776_15840); uroporphyrin-III C-methyltransferase: cobA (HB776_31230).
Step 2: Precorrin 2 => Precorrin 3A. S-Adenosyl-L-methionine + Precorrin 2 <=> S-Adenosyl-L-homocysteine + Precorrin 3A + H+ (R03948, EC 2.1.1.130). Catalysed by precorrin-2/cobalt-factor-2 C20-methyltransferase: HB776_31200.
Step 3: Precorrin 3A => Precorrin 3B. Precorrin 3A + Oxygen + NADH + H+ <=> Precorrin 3B + NAD+ + H2O (R05217, EC 1.14.13.83). Catalysed by precorrin-3B synthase: cobG (HB776_31190).
Step 4: Precorrin 3B => Precorrin 4. S-Adenosyl-L-methionine + Precorrin 3B <=> S-Adenosyl-L-homocysteine + Precorrin 4 (R05180, EC 2.1.1.131). Catalysed by precorrin-3B C17-methyltransferase / cobalt-factor III methyltransferase: cobJ (HB776_31205).
Step 5: Precorrin 4 => Precorrin 5. S-Adenosyl-L-methionine + Precorrin 4 <=> S-Adenosyl-L-homocysteine + Precorrin 5 (R05181, EC 2.1.1.133). Catalysed by precorrin-4/cobalt-precorrin-4 C11-methyltransferase: cobM (HB776_31225).
Step 6: Precorrin 5 => Precorrin 6X. Precorrin 6X + Acetate + S-Adenosyl-L-homocysteine <=> Precorrin 5 + S-Adenosyl-L-methionine + H2O (R05219, EC 2.1.1.152). Catalysed by precorrin-6A synthase: HB776_31185.
Step 7: Precorrin 6X => Precorrin 6Y. Precorrin 6Y + NADP+ <=> Precorrin 6X + NADPH + H+ (R05150, EC 1.3.1.54). Catalysed by precorrin-6A/cobalt-precorrin-6A reductase: HB776_31210.
Step 8: Precorrin 6Y => Precorrin 8X. 2 S-Adenosyl-L-methionine + Precorrin 6Y <=> 2 S-Adenosyl-L-homocysteine + Precorrin 8X + CO2 (R05149, EC 2.1.1.132). Catalysed by precorrin-6B C5,15-methyltransferase / cobalt-precorrin-6B C5,C15-methyltransferase: HB776_31215.
Step 9: Precorrin 8X <=> Hydrogenobyrinate (R05177, EC 5.4.99.61). Catalysed by precorrin-8X/cobalt-precorrin-8 methylmutase: HB776_31195.
Step 10: Hydrogenobyrinate => Hydrogenobyrinate a,c diamide. Hydrogenobyrinate + 2 L-Glutamine + 2 ATP + 2 H2O <=> Hydrogenobyrinate a,c diamide + 2 Orthophosphate + 2 L-Glutamate + 2 ADP (R05224, EC 6.3.5.9). Catalysed by cobyrinic acid a,c-diamide synthase: HB776_16180.
Step 11: Hydrogenobyrinate a,c diamide => Cob(II)yrinate a,c diamide. Hydrogenobyrinate a,c diamide + Cobalt ion + ATP + H2O <=> Cob(II)yrinate a,c diamide + Orthophosphate + ADP + H+ (R05227, EC 6.6.1.2). Catalysed by cobaltochelatase CobN: cobN (HB776_15000); cobaltochelatase CobS: cobS (HB776_21685); cobaltochelatase CobT: cobT (HB776_21675).

Cobalamin biosynthesis, anaerobic, uroporphyrinogen III => sirohydrochlorin => cobyrinate a,c-diamide (module M00924, partly present):
Step 1: Uroporphyrinogen III => Precorrin 2. Reaction R03194 (cobA), as in step 1 of module M00925.
Step 2: Precorrin 2 => Sirohydrochlorin. Precorrin 2 + NAD+ <=> Sirohydrochlorin + NADH + H+ (R03947, EC 1.3.1.76). Catalysed by uroporphyrin-III C-methyltransferase / precorrin-2 dehydrogenase / sirohydrochlorin ferrochelatase: cobA.
Step 3: Sirohydrochlorin => Cobalt-sirohydrochlorin. Reaction R05807. No gene is listed for this step.
Step 4: Cobalt-sirohydrochlorin => Cobalt-factor III. Cobalt-sirohydrochlorin + S-Adenosyl-L-methionine <=> Cobalt-factor III + S-Adenosyl-L-homocysteine (R05808, EC 2.1.1.151). Catalysed by precorrin-2/cobalt-factor-2 C20-methyltransferase: HB776_31200.
Step 5: Cobalt-factor III => Cobalt-precorrin 4. S-Adenosyl-L-methionine + Cobalt-factor III + Reduced acceptor <=> S-Adenosyl-L-homocysteine + Cobalt-precorrin 4 + Acceptor (R11580, EC 2.1.1.272). Catalysed by precorrin-3B C17-methyltransferase / cobalt-factor III methyltransferase: cobJ.
Step 6: Cobalt-precorrin 4 => Cobalt-precorrin 5A. Cobalt-precorrin 4 + S-Adenosyl-L-methionine <=> Cobalt-precorrin 5A + S-Adenosyl-L-homocysteine (R05810, EC 2.1.1.271). Catalysed by precorrin-4/cobalt-precorrin-4 C11-methyltransferase: cobM.
Step 7: Cobalt-precorrin 5A => Cobalt-precorrin 5B. Cobalt-precorrin 5A + H2O <=> Cobalt-precorrin 5B + Acetaldehyde (R07772, EC 3.7.1.12). Catalysed by cobalt-precorrin 5A hydrolase: HB776_31220.
Step 8: Cobalt-precorrin 5B => Cobalt-precorrin 6. Reaction R07773. No gene is listed for this step.
Step 9: Cobalt-precorrin 6 => Cobalt-dihydro-precorrin 6. Cobalt-precorrin 6 + NADH + H+ <=> Cobalt-dihydro-precorrin 6 + NAD+ (R05812, EC 1.3.1.106). Catalysed by precorrin-6A/cobalt-precorrin-6A reductase: HB776_31210.
Step 10: Cobalt-dihydro-precorrin 6 => Cobalt-precorrin 7. Cobalt-dihydro-precorrin 6 + S-Adenosyl-L-methionine <=> Cobalt-precorrin 7 + S-Adenosyl-L-homocysteine + CO2 (R07774, EC 2.1.1.196). Catalysed by precorrin-6B C5,15-methyltransferase / cobalt-precorrin-6B C5,C15-methyltransferase: HB776_31215.
Step 11: Cobalt-precorrin 7 => Cobalt-precorrin 8. Cobalt-precorrin 7 + S-Adenosyl-L-methionine <=> Cobalt-precorrin 8 + S-Adenosyl-L-homocysteine (R07775, EC 2.1.1.289). Catalysed by precorrin-6B C5,15-methyltransferase / cobalt-precorrin-6B C5,C15-methyltransferase: HB776_31215.
Step 12: Cobalt-precorrin 8 <=> Cobyrinate (R05814, EC 5.4.99.60). Catalysed by precorrin-8X/cobalt-precorrin-8 methylmutase: HB776_31195.
Step 13: Cobyrinate => Cob(II)yrinate a,c diamide. Cobyrinate + 2 L-Glutamine + 2 ATP + 2 H2O <=> Cob(II)yrinate a,c diamide + 2 L-Glutamate + 2 ADP + 2 Orthophosphate (R05815, EC 6.3.5.11). Catalysed by cobyrinic acid a,c-diamide synthase: HB776_16180.

Cobalamin biosynthesis, cobyrinate a,c-diamide => cobalamin (module M00122, partly present):
Step 1: Cob(II)yrinate a,c diamide => Adenosyl cobyrinate a,c diamide. 2 ATP + 2 Cob(II)yrinate a,c diamide + [Reduced NADPH---hemoprotein reductase] <=> 2 Triphosphate + 2 Adenosyl cobyrinate a,c diamide + [Oxidized NADPH---hemoprotein reductase] (R12184, EC 2.5.1.17). Catalysed by cob(I)alamin adenosyltransferase: HB776_20735; cob(I)alamin adenosyltransferase: cobO (HB776_14995).
Step 2: Adenosyl cobyrinate a,c diamide => Adenosyl cobyrinate hexaamide. Adenosyl cobyrinate a,c diamide + 4 L-Glutamine + 4 ATP + 4 H2O <=> Adenosyl cobyrinate hexaamide + 4 L-Glutamate + 4 Orthophosphate + 4 ADP (R05225, EC 6.3.5.10). Catalysed by adenosylcobyric acid synthase: HB776_14990.
Step 3: Adenosyl cobyrinate hexaamide => Adenosyl cobinamide. ATP + Adenosyl cobyrinate hexaamide + (R)-1-Aminopropan-2-ol <=> ADP + Orthophosphate + Adenosyl cobinamide (R07302, EC 6.3.1.10). Catalysed by cobalamin biosynthesis protein CobC: HB776_14975; adenosylcobinamide-phosphate synthase: HB776_14985.
Step 4: Adenosyl cobinamide => Adenosyl cobinamide phosphate. Adenosyl cobinamide + ATP <=> Adenosyl cobinamide phosphate + ADP (R05221, EC 2.7.1.156). Catalysed by adenosylcobinamide kinase / adenosylcobinamide-phosphate guanylyltransferase: cobU (HB776_15010). Alternatively: Adenosyl cobinamide + GTP <=> Adenosyl cobinamide phosphate + GDP (R06558, EC 2.7.1.156). Catalysed by adenosylcobinamide kinase / adenosylcobinamide-phosphate guanylyltransferase: cobU.
Alternative to steps 3-4: Adenosyl cobyrinate hexaamide => Adenosyl cobinamide phosphate. Adenosyl cobyrinate hexaamide + D-1-Aminopropan-2-ol O-phosphate + ATP <=> Adenosyl cobinamide phosphate + ADP + Orthophosphate (R06529, EC 6.3.1.10). Catalysed by cobalamin biosynthesis protein CobC: HB776_14975; adenosylcobinamide-phosphate synthase: HB776_14985.
Step 5: Adenosyl cobinamide phosphate => Adenosine-GDP-cobinamide. Adenosyl cobinamide phosphate + GTP <=> Adenosine-GDP-cobinamide + Diphosphate (R05222, EC 2.7.7.62). Catalysed by adenosylcobinamide kinase / adenosylcobinamide-phosphate guanylyltransferase: cobU.
Step 6: New starting compound: Dimethylbenzimidazole => N1-(5-Phospho-alpha-D-ribosyl)-5,6-dimethylbenzimidazole. Reaction R04148. No gene is listed for this step.
Step 7: N1-(5-Phospho-alpha-D-ribosyl)-5,6-dimethylbenzimidazole => alpha-Ribazole. N1-(5-Phospho-alpha-D-ribosyl)-5,6-dimethylbenzimidazole + H2O <=> alpha-Ribazole + Orthophosphate (R04594, EC 3.1.3.73). Catalysed by alpha-ribazole phosphatase: HB776_12025.
Step 8: Adenosine-GDP-cobinamide + alpha-Ribazole => Cobamide coenzyme. Cobamide coenzyme + GMP <=> Adenosine-GDP-cobinamide + alpha-Ribazole (R05223, EC 2.7.8.26). Catalysed by adenosylcobinamide-GDP ribazoletransferase: cobS (HB776_15025).

Heme biosynthesis, plants and bacteria, glutamate => heme (module M00121, partly present):
Step 1: L-Glutamate => L-Glutamyl-tRNA(Glu). tRNA(Glu) + L-Glutamate + ATP <=> L-Glutamyl-tRNA(Glu) + Diphosphate + AMP (R05578, EC 6.1.1.17). Catalysed by glutamyl-tRNA synthetase: HB776_06610.
Step 2: L-Glutamyl-tRNA(Glu) => (S)-4-Amino-5-oxopentanoate. Reaction R04109. No gene is listed for this step.
Step 3: (S)-4-Amino-5-oxopentanoate => 5-Aminolevulinate. Reaction R02272. No gene is listed for this step.
Step 4: 5-Aminolevulinate => Porphobilinogen. 2 5-Aminolevulinate <=> Porphobilinogen + 2 H2O (R00036, EC 4.2.1.24). Catalysed by porphobilinogen synthase: hemB (HB776_10955).
Step 5: Porphobilinogen => Hydroxymethylbilane. 4 Porphobilinogen + H2O <=> Hydroxymethylbilane + 4 Ammonia (R00084, EC 2.5.1.61). Catalysed by hydroxymethylbilane synthase: hemC (HB776_20045).
Step 6: Hydroxymethylbilane => Uroporphyrinogen III. Hydroxymethylbilane <=> Uroporphyrinogen III + H2O (R03165, EC 4.2.1.75). Catalysed by uroporphyrinogen-III synthase: HB776_03290, HB776_23795.
Step 7: Uroporphyrinogen III => Coproporphyrinogen III. Uroporphyrinogen III <=> Coproporphyrinogen III + 4 CO2 (R03197, EC 4.1.1.37). Catalysed by uroporphyrinogen decarboxylase: HB776_19175.
Step 8: Coproporphyrinogen III => Protoporphyrinogen IX. Coproporphyrinogen III + Oxygen <=> Protoporphyrinogen IX + 2 CO2 + 2 H2O (R03220, EC 1.3.3.3). Catalysed by coproporphyrinogen III oxidase: hemF (HB776_19170).
Step 9: Protoporphyrinogen IX => Protoporphyrin. Protoporphyrinogen IX + 3 Acceptor <=> Protoporphyrin + 3 Reduced acceptor (R12605, EC 1.3.99.-). Catalysed by protoporphyrinogen IX oxidase: hemJ (HB776_24100).
Step 10: Protoporphyrin => Heme. Protoporphyrin + Fe2+ <=> Heme + 2 H+ (R00310, EC 4.98.1.1). Catalysed by protoporphyrin/coproporphyrin ferrochelatase: HB776_20295.

Further reactions:
Coproporphyrin III => Fe-coproporphyrin III. Fe-coproporphyrin III + 2 H+ <=> Coproporphyrin III + Fe2+ (R11329, EC 4.99.1.9). Catalysed by protoporphyrin/coproporphyrin ferrochelatase: HB776_20295.
Glycine => 5-Aminolevulinate. Succinyl-CoA + Glycine <=> 5-Aminolevulinate + CoA + CO2 (R00830, EC 2.3.1.37). Catalysed by 5-aminolevulinate synthase: hemA (HB776_26720).
Sirohydrochlorin => Siroheme. Siroheme + 2 H+ <=> Fe2+ + Sirohydrochlorin (R02864, EC 4.99.1.4). Catalysed by uroporphyrin-III C-methyltransferase / precorrin-2 dehydrogenase / sirohydrochlorin ferrochelatase: cobA.
Cob(II)yrinate a,c diamide => Cob(I)yrinate a,c diamide. 2 Cob(II)yrinate a,c diamide + Reduced FMN <=> 2 Cob(I)yrinate a,c diamide + FMN + 2 H+ (R05218, EC 1.16.8.-). Catalysed by cob(II)yrinic acid a,c-diamide reductase: HB776_12245.
Cob(I)yrinate a,c diamide => Adenosyl cobyrinate a,c diamide. Cob(I)yrinate a,c diamide + ATP <=> Adenosyl cobyrinate a,c diamide + Triphosphate (R05220, EC 2.5.1.17). Catalysed by cob(I)alamin adenosyltransferase: HB776_20735; cob(I)alamin adenosyltransferase: cobO.
Uroporphyrinogen I => Coproporphyrinogen I. Uroporphyrinogen I <=> Coproporphyrinogen I + 4 CO2 (R04972, EC 4.1.1.37). Catalysed by uroporphyrinogen decarboxylase: HB776_19175.
Fe2+ => Fe3+. Oxygen + 4 Fe2+ + 4 H+ <=> 4 Fe3+ + 2 H2O (R00078, EC 1.16.3.1). Catalysed by bacterioferritin: bfr (HB776_01895).
Heme => Heme O. Heme + H2O + trans,trans-Farnesyl diphosphate <=> Heme O + Diphosphate (R07411, EC 2.5.1.141). Catalysed by heme o synthase: HB776_26600.
Heme O => Heme A. Heme O + H2O + 2 Acceptor <=> Heme A + 2 Reduced acceptor (R07412, EC 1.17.99.9). Catalysed by heme a synthase: HB776_06235.
Heme => Biliverdin + Fe2+. Heme + 6 Reduced ferredoxin + 3 Oxygen + 6 H+ <=> Biliverdin + Fe2+ + CO + 6 Oxidized ferredoxin + 3 H2O (R11579, EC 1.14.15.20). Catalysed by heme oxygenase (biliverdin-producing, ferredoxin): HB776_19165.
Heme => Biliverdin-IX-delta + Fe2+. Heme + 3 Reduced acceptor + 3 Oxygen <=> Biliverdin-IX-delta + CO + Fe2+ + 3 Acceptor + 3 H2O (R11816, EC 1.14.99.58). Catalysed by heme oxygenase (biliverdin-IX-beta and delta-forming): HB776_27120.
Heme => Biliverdin-IX-beta + Fe2+. Heme + 3 Reduced acceptor + 3 Oxygen <=> Biliverdin-IX-beta + CO + Fe2+ + 3 Acceptor + 3 H2O (R11817, EC 1.14.99.58). Catalysed by heme oxygenase (biliverdin-IX-beta and delta-forming): HB776_27120.
Cob(I)alamin => Cobamide coenzyme. ATP + Cob(I)alamin <=> Triphosphate + Cobamide coenzyme (R01492, EC 2.5.1.17). Catalysed by cob(I)alamin adenosyltransferase: HB776_20735; cob(I)alamin adenosyltransferase: cobO.
Cobinamide => Adenosyl cobinamide. ATP + Cobinamide <=> Triphosphate + Adenosyl cobinamide (R07268, EC 2.5.1.17). Catalysed by cob(I)alamin adenosyltransferase: HB776_20735; cob(I)alamin adenosyltransferase: cobO.

Compounds on the reference map, across all species:
L-Glutamate; Heme; Glycine; L-Threonine; Cobamide coenzyme; 5-Aminolevulinate; Bilirubin; Biliverdin; Cytochrome c; Cob(II)alamin; Siroheme; Cob(I)alamin; Porphobilinogen; Aquacob(III)alamin; Hydroxymethylbilane; Uroporphyrinogen III; Protoporphyrinogen IX; Hemoglobin; Chlorophyllide; Protoporphyrin; Precorrin 2; Uroporphyrin III; 4,5-Dioxopentanoate; Cyanocobalamin; Protochlorophyllide; L-Glutamyl-tRNA(Glu); Transferrin[Fe(II)]2; Dimethylbenzimidazole; Transferrin[Fe(III)]2; (R)-1-Aminopropan-2-ol; Coproporphyrinogen III; Aminoimidazole ribotide; Magnesium protoporphyrin; (S)-4-Amino-5-oxopentanoate; D-1-Aminopropan-2-ol O-phosphate; Magnesium protoporphyrin monomethyl ester; N1-(5-Phospho-alpha-D-ribosyl)-5,6-dimethylbenzimidazole; Chlorophyll a; Chlorophyll b; Uroporphyrinogen I; Uroporphyrin I; Coproporphyrinogen I; Coproporphyrin I; Coproporphyrin III; Precorrin 3A; Cobyrinate; Cobinamide; alpha-Ribazole; Coenzyme F430; Sirohydrochlorin; Apoferritin; Apotransferrin; Oxyhemoglobin; Myoglobin; Cytochrome a; Catalase; Peroxidase; (3Z)-Phycocyanobilin; Bilirubin beta-diglucuronide; L-Urobilinogen; I-Urobilinogen; D-Urobilinogen; L-Urobilin; Urobilin; D-Urobilin; Pheophytin a; Bacteriopheophytin; (3Z)-Phycoerythrobilin; (3Z)-Phytochromobilin; Precorrin 6Y; Precorrin 6X; Hydrogenobyrinate; Precorrin 3B; Precorrin 4; Precorrin 8X; Precorrin 5; Hydrogenobyrinate a,c diamide; Cob(II)yrinate a,c diamide; Cob(I)yrinate a,c diamide; Adenosyl cobyrinate a,c diamide; Adenosyl cobyrinate hexaamide; Adenosyl cobinamide; Adenosyl cobinamide phosphate; Adenosine-GDP-cobinamide; Bacteriochlorophyll a; Bacteriochlorophyll b; Cobalt-sirohydrochlorin; Cobalt-precorrin 4; Cobalt-precorrin 6; Cobalt-dihydro-precorrin 6; Cobalt-precorrin 8; 15,16-Dihydrobiliverdin; 13(1)-Hydroxy-magnesium-protoporphyrin IX 13-monomethyl ester; 13(1)-Oxo-magnesium-protoporphyrin IX 13-monomethyl ester; Divinylprotochlorophyllide; Divinyl chlorophyllide a; Divinylchlorophyll a; Zn-Bacteriochlorophyll a; L-Threonine O-3-phosphate; Fe2+; Fe3+; Heme A; Heme O; Cobalt-precorrin 5A; Cobalt-precorrin 5B; Cobalt-precorrin 7; 7(1)-Hydroxychlorophyllide a; Chlorophyllide b; Cobalt-factor III; Pheophorbide a; Red chlorophyll catabolite; Pyropheophorbide a; Primary fluorescent chlorophyll catabolite; 7(1)-Hydroxychlorophyll a; 3-Vinylbacteriochlorophyllide a; 3-Hydroxyethylbacteriochlorophyllide a; 3-Hydroxyethylchlorophyllide a; Bacteriochlorophyllide a; Bacteriochlorophyllide b; 8-Ethyl-12-methyl-3-vinylbacteriochlorophyllide d; Bacteriochlorophyllide d; Bacteriochlorophyllide c; Bacteriochlorophyll d; Bacteriochlorophyll c; Ferritin; 5-Oxo-delta-bilirubin; Geranylgeranyl bacteriochlorophyllide a; Fe-coproporphyrin III; 8,12-Diethyl-3-vinylbacteriochlorophyllide d; 12-Ethyl-8-propyl-3-vinylbacteriochlorophyllide d; 12-Ethyl-8-isobutyl-3-vinylbacteriochlorophyllide d; 8-Ethyl-12-methylbacteriochlorophyllide d; 8,12-Diethylbacteriochlorophyllide d; 12-Ethyl-8-propylbacteriochlorophyllide d; 12-Ethyl-8-isobutylbacteriochlorophyllide d; Geranylgeranyl bacteriochlorophyllide b; Nickel-sirohydrochlorin; Nickel-sirohydrochlorin a,c-diamide; 15,17(3)-Seco-F430-17(3)-acid; Bacteriochlorophyllide e; Biliverdin-IX-delta; Biliverdin-IX-beta; 5-Hydroxybenzimidazole; 12,18-Didecarboxysiroheme; Dihydro-heme d1; Heme d1; 5-Methoxybenzimidazole; 5-Methoxy-6-methylbenzimidazole

Modules complete in this genome:
Cobalamin biosynthesis, aerobic, uroporphyrinogen III => precorrin 2 => cobyrinate a,c-diamide (M00925)

Related pathways:
Purine metabolism; Alanine, aspartate and glutamate metabolism; Glycine, serine and threonine metabolism; Riboflavin metabolism
